One subsystem of Gut microbiome atlas model msp_1177, a genome-scale metabolic model of unclassified Ruminococcaceae (metagenomic species pangenome msp_1177): 3 reactions.
The model file names no subsystems; reactions are grouped by the subsystem or pathway that their identifiers have in BiGG, VMH, KEGG or MetaCyc, so a group may be only a fragment of its pathway.

- ATP + D-fructose-6-phosphate → ADP + D-fructose-1,6-bisphosphate in the cytosol. ATP:D-fructose-6-phosphate 1-phosphotransferase (EC 2.7.1.11), no gene assigned.
- H2O + D-fructose-1,6-bisphosphate → Phosphate + H+ + D-fructose-6-phosphate in the cytosol. D-Fructose-1,6-bisphosphate 1-phosphohydrolase (EC 3.1.3.11), no gene assigned.
- D-fructose-1,6-bisphosphate ⇌ Glycerone-phosphate + Glyceraldehyde3-phosphate in the cytosol. D-Fructose-1,6-bisphosphate D-glyceraldehyde-3-phosphate-lyase (EC 4.1.2.13), no gene assigned.

Subsystem: Methane metabolism